Reactions with no subsystem in Aspergillus niger (part 4 of 17)
Subsystem of Ani_draft (panAsp-GEM), a genome-scale metabolic model of Aspergillus niger. It holds 1499 reactions and 1078 genes.

254. Enoyl-ACP reductase, EC 1.3.1.9
   Nonadec-2-enoyl-[acyl-carrier protein] + NADPH => Nonadecanoyl-[acyl-carrier protein] + NADP+  (cytoplasm)
   Genes: 1124706;1137342;1109065;1109066;1027928;1159354;1166510;1109064;1153313;1186360;1176714;1146027;1124708;56395;1124707;1091721;1079585;1091406;1079383;1091056;1079581;1027930;1027929;1146026 or 1167285;1154018;1126378;1110734;1110735;1110733;1094242;1094252;190311;1146734;1032100;1093785;1138336;1187171;1126379;1159906;1177729;1072051;1073870;1071931;1126377 or 1134866;1174157;209754;1164540;1016895;1120858;1120859;1120860;1105221;1105222;1151650;1105220;1184294;1158036;1144192;1087394;1087816;1087727;1065277;1068898;1066944

255. C190-CoA 9-desaturase, EC 1.14.19.1
   Nonadecanoyl-[acyl-carrier protein] + NADH + Oxygen => Nonadecenoyl-[acyl-carrier protein] + 2 Water + NAD+  (cytoplasm)
   Genes: 209875;1016423;1151601;1164459;1164458;1184210;1157989;1120732;1144106;1134771;1120730;1120731;1144105;1174058;1105092;1105094;1105093;1087546;1087462;1087779;1085942;1104052;1104050;1104051;1209571;1151054;1183554;1069879;1157597;1086142;195065;1076751;1119677;1119678;1119676;1074806;1173187;1133930;1086012;1163839;1075927;1069115;1072141

256. C190-CoA 12-desaturase, EC 1.14.19.3
   Nonadecenoyl-[acyl-carrier protein] + NADH + Oxygen => Nonadecadienoyl-[acyl-carrier protein] + 2 Water + NAD+  (cytoplasm)
   Genes: 1176779;1164742;1135106;1151765;209561;1018059;1088003;1078332;1184511;1087666;1121093;1174410;1070239;1105455;1105454;1158131;1087770;1105453;1121092;1121091;1078399;1062531;1091991;1124786;1124787;1124788;1109147;1109146;1109145;1137406;1059685;1153352;1091240;1219046;1166559;48908;1064731;1159384;1092193;1153353;1091663;1058921;1137407;1059428;1091787;1091221;183622;1065485;1144379;1144380;1146057;1186410

257. Acyl-ACP-hydrolase, EC 3.1.2.14
   Nonadecadienoyl-[acyl-carrier protein] + Water => Acyl-carrier protein + Nonadecadienoate  (cytoplasm)

258. Acyl-CoA synthetase, EC 6.2.1.3
   ATP + Nonadecadienoate + Coenzyme A => AMP + Nonadecadienoyl-CoA + Pyrophosphate  (cytoplasm)
   Genes: 188673;1061581;1064777;1201672;1156127;1149108;1079771;1080203;1115421;1115420;1170086;1181228;1130931;1099815;1099816;1161643

259. Acyl-ACP-hydrolase, EC 3.1.2.14
   Nonadecenoyl-[acyl-carrier protein] + Water => Acyl-carrier protein + Nonadecenoate  (cytoplasm)

260. Acyl-CoA synthetase, EC 6.2.1.3
   ATP + Nonadecenoate + Coenzyme A => AMP + Nonadecenoyl-CoA + Pyrophosphate  (cytoplasm)
   Genes: 188673;1061581;1064777;1201672;1156127;1149108;1079771;1080203;1115421;1115420;1170086;1181228;1130931;1099815;1099816;1161643

261. Acyl-ACP-hydrolase, EC 3.1.2.14
   Nonadecanoyl-[acyl-carrier protein] + Water => Acyl-carrier protein + Nonadecanoate  (cytoplasm)

262. Acyl-CoA synthetase, EC 6.2.1.3
   ATP + Nonadecanoate + Coenzyme A => AMP + Nonadecanoyl-CoA + Pyrophosphate  (cytoplasm)
   Genes: 188673;1061581;1064777;1201672;1156127;1149108;1079771;1080203;1115421;1115420;1170086;1181228;1130931;1099815;1099816;1161643

263. Fatty-acid synthase, EC 2.3.1.85
   Heptadecanoic acid-[acyl-carrier protein] + Malonyl-[acyl-carrier protein] + 2 NADPH => Acyl-carrier protein + Nonadecanoyl-[acyl-carrier protein] + Carbon dioxide + Water + 2 NADP+  (cytoplasm)
   Genes: 1083280;1116850;1156616;1204278;1059536;1162320;1131820;1101241;1149723;1181958;1062682;1084119;1171020;1101242;1065947;55511;1204272;1083674;1130576;1169717;1080533;1068070;1079714;1064326;188253;1068052;1079866;1101240;1116848;1142282;1116849 and 1141260;1180746;1114696;1161264;1076005;1130347;1098690;1229415;1189527;1229417;1155791;1229411;1098653;1130346;1075070;1114695;1130345;1229409;1114694;1098798;1078081;47227;1169511 and 1133233;1163355;1207845;1157282;1172482;1103114;1118730;1183048;1207844;1150625;1075366;189622;1118729;1084774;1077344;1103115;1084817;1084370;1071777

264. C170-CoA 9-desaturase
   Heptadecanoic acid-[acyl-carrier protein] + NADH + Oxygen => Heptadecenoyl-[acyl-carrier protein] + 2 Water + NAD+  (cytoplasm)
   Genes: 209875;1016423;1151601;1164459;1164458;1184210;1157989;1120732;1144106;1134771;1120730;1120731;1144105;1174058;1105092;1105094;1105093;1087546;1087462;1087779;1085942;1104052;1104050;1104051;1209571;1151054;1183554;1069879;1157597;1086142;195065;1076751;1119677;1119678;1119676;1074806;1173187;1133930;1086012;1163839;1075927;1069115;1072141

265. Acyl-ACP-hydrolase, EC 3.1.2.14
   Heptadecenoyl-[acyl-carrier protein] + Water => Acyl-carrier protein + Heptadecenoate  (cytoplasm)

266. Acyl-CoA synthetase, EC 6.2.1.3
   ATP + Heptadecenoate + Coenzyme A => AMP + Heptadecenoyl-CoA + Pyrophosphate  (cytoplasm)
   Genes: 188673;1061581;1064777;1201672;1156127;1149108;1079771;1080203;1115421;1115420;1170086;1181228;1130931;1099815;1099816;1161643

267. Acyl-ACP-hydrolase, EC 3.1.2.14
   Heptadecanoic acid-[acyl-carrier protein] + Water => Acyl-carrier protein + Heptadecanoate  (cytoplasm)

268. Acyl-CoA synthetase, EC 6.2.1.3
   ATP + Heptadecanoate + Coenzyme A => AMP + Heptadecanoyl-CoA + Pyrophosphate  (cytoplasm)
   Genes: 188673;1061581;1064777;1201672;1156127;1149108;1079771;1080203;1115421;1115420;1170086;1181228;1130931;1099815;1099816;1161643

269. Glycerol-3-phosphate acyltransferase, EC 2.3.1.15
   0.022 Dodecanoyl-[acyl-carrier protein] + 0.031 Tetradecanoyl-[acyl-carrier protein] + 0.022 Tetradecenoyl-[acyl-carrier protein] + 0.214 Hexadecanoyl-[acyl-carrier protein] + 0.045 Palmitoyl-[acyl-carrier protein] + 0.016 Hexadecadienoyl-[acyl-carrier protein] + 0.045 Heptadecanoic acid-[acyl-carrier protein] + 0.08 Octadecanoyl-[acyl-carrier protein] + 0.2 Octadecenoyl-[acyl-carrier protein] + 0.183 Octadecadienoyl-[acyl-carrier protein] + 0.081 Octadecatrienoic acid-[acyl-carrier protein] + 0.061 Eicosanoyl-[acyl-carrier protein] + sn-Glycerol 3-phosphate => Acyl-carrier protein + 1-acyl-sn-glycerol-3-phosphate used for phosphatidylserine  (cytoplasm)
   Genes: 1069355;1179370;1155097;1113057;1226062;1097626;1188375;1113056;1128703;1128704;1128705;1139933;1097041;1160682;1074375;1168424;1075931;1097307;1226065;188006;1113055

270. Acyldihydroxyacetonephosphate reductase/ acylglycerone-phosphate reductase, EC 1.1.1.101
   NADPH + 1-acyl-sn-glycerone phosphate used for phosphatidylserine <=> NADP+ + 1-acyl-sn-glycerol-3-phosphate used for phosphatidylserine  (cytoplasm)
   Genes: 1155007;1176790;1091392;1061211;1153362;1137417;1155008;1091844;1070377;1179231;1139799;42574

271. 1-acylglycerol-3-phosphate acyltransferase, EC 2.3.1.51
   0.022 Dodecanoyl-[acyl-carrier protein] + 0.031 Tetradecanoyl-[acyl-carrier protein] + 0.022 Tetradecenoyl-[acyl-carrier protein] + 0.214 Hexadecanoyl-[acyl-carrier protein] + 0.045 Palmitoyl-[acyl-carrier protein] + 0.016 Hexadecadienoyl-[acyl-carrier protein] + 0.045 Heptadecanoic acid-[acyl-carrier protein] + 0.08 Octadecanoyl-[acyl-carrier protein] + 0.2 Octadecenoyl-[acyl-carrier protein] + 0.183 Octadecadienoyl-[acyl-carrier protein] + 0.081 Octadecatrienoic acid-[acyl-carrier protein] + 0.061 Eicosanoyl-[acyl-carrier protein] + 1-acyl-sn-glycerol-3-phosphate used for phosphatidylserine => Acyl-carrier protein + Phosphatidate used for phosphatidylserine  (cytoplasm)
   Genes: 1082056;1081834;1156472;1081926;1100831;1100833;1100832;1203476;1149537;1116435;1116436;1116437;1077295;1072372;1065083;1131520;126602;1181737;1170708

272. Cdp-diacylglycerol synthetase (phosphatidate cytidylyltransferase ), EC 2.7.7.41
   CTP + Phosphatidate used for phosphatidylserine => Pyrophosphate + Cdp-diacylglycerol used for phosphatidylserine  (cytoplasm)
   Genes: 1174617;1184695;1164918;1135307;1213202;181254;1087942;1087907;1087750;1073651;1079320;1151862;1065408;1105679;1105677;1105678;1121314;1121315;1121316;1158224;1213204

273. Phosphatidylserine synthase, EC 2.7.8.8
   Cdp-diacylglycerol used for phosphatidylserine + L-Serine <=> CMP + Phosphatidylserine  (cytoplasm)
   Genes: 1108104;1217234;1061376;1123743;1090841;1152878;1159031;1108106;1108105;1067853;1185892;1123744;1123745;1063463;1090700;1090600;1176111;51030;1217235;1136751;1217237 or 1162891;1150136;1182577;1156950;1142835;1132559;1142837;1142836;1182578;1162892;1008477;1171794;1132560;1171793;51820

274. Glycerol-3-phosphate acyltransferase, EC 2.3.1.15
   0.022 Dodecanoyl-[acyl-carrier protein] + 0.031 Tetradecanoyl-[acyl-carrier protein] + 0.022 Tetradecenoyl-[acyl-carrier protein] + 0.214 Hexadecanoyl-[acyl-carrier protein] + 0.045 Palmitoyl-[acyl-carrier protein] + 0.016 Hexadecadienoyl-[acyl-carrier protein] + 0.045 Heptadecanoic acid-[acyl-carrier protein] + 0.08 Octadecanoyl-[acyl-carrier protein] + 0.2 Octadecenoyl-[acyl-carrier protein] + 0.183 Octadecadienoyl-[acyl-carrier protein] + 0.081 Octadecatrienoic acid-[acyl-carrier protein] + 0.061 Eicosanoyl-[acyl-carrier protein] + Glycerone phosphate => Acyl-carrier protein + 1-acyl-sn-glycerone phosphate used for phosphatidylserine  (cytoplasm)
   Genes: 1069355;1179370;1155097;1113057;1226062;1097626;1188375;1113056;1128703;1128704;1128705;1139933;1097041;1160682;1074375;1168424;1075931;1097307;1226065;188006;1113055

275. Glycerol-3-phosphate acyltransferase, EC 2.3.1.15
   0.03 Dodecanoyl-[acyl-carrier protein] + 0.015 Tetradecanoyl-[acyl-carrier protein] + 0.011 Tetradecenoyl-[acyl-carrier protein] + 0.001 Pentadecanoic acid-[acyl-carrier protein] + 0.24 Hexadecanoyl-[acyl-carrier protein] + 0.046 Palmitoyl-[acyl-carrier protein] + 0.039 Hexadecadienoyl-[acyl-carrier protein] + 0.041 Heptadecanoic acid-[acyl-carrier protein] + 0.093 Octadecanoyl-[acyl-carrier protein] + 0.135 Octadecenoyl-[acyl-carrier protein] + 0.282 Octadecadienoyl-[acyl-carrier protein] + 0.065 Octadecatrienoic acid-[acyl-carrier protein] + 0.002 Eicosanoyl-[acyl-carrier protein] + sn-Glycerol 3-phosphate => Acyl-carrier protein + 1-acyl-sn-glycerol-3-phosphate used for phosphatidylethanolamine  (cytoplasm)
   Genes: 1069355;1179370;1155097;1113057;1226062;1097626;1188375;1113056;1128703;1128704;1128705;1139933;1097041;1160682;1074375;1168424;1075931;1097307;1226065;188006;1113055

276. Acyldihydroxyacetonephosphate reductase/ acylglycerone-phosphate reductase, EC 1.1.1.101
   NADPH + 1-acyl-sn-glycerone phosphate used for phosphatidylethanolamine <=> NADP+ + 1-acyl-sn-glycerol-3-phosphate used for phosphatidylethanolamine  (cytoplasm)
   Genes: 1155007;1176790;1091392;1061211;1153362;1137417;1155008;1091844;1070377;1179231;1139799;42574

277. 1-acylglycerol-3-phosphate acyltransferase, EC 2.3.1.51
   0.03 Dodecanoyl-[acyl-carrier protein] + 0.015 Tetradecanoyl-[acyl-carrier protein] + 0.011 Tetradecenoyl-[acyl-carrier protein] + 0.001 Pentadecanoic acid-[acyl-carrier protein] + 0.24 Hexadecanoyl-[acyl-carrier protein] + 0.046 Palmitoyl-[acyl-carrier protein] + 0.039 Hexadecadienoyl-[acyl-carrier protein] + 0.041 Heptadecanoic acid-[acyl-carrier protein] + 0.093 Octadecanoyl-[acyl-carrier protein] + 0.135 Octadecenoyl-[acyl-carrier protein] + 0.282 Octadecadienoyl-[acyl-carrier protein] + 0.065 Octadecatrienoic acid-[acyl-carrier protein] + 0.002 Eicosanoyl-[acyl-carrier protein] + 1-acyl-sn-glycerol-3-phosphate used for phosphatidylethanolamine => Acyl-carrier protein + Phosphatidate used for phosphatidylethanolamine  (cytoplasm)
   Genes: 1082056;1081834;1156472;1081926;1100831;1100833;1100832;1203476;1149537;1116435;1116436;1116437;1077295;1072372;1065083;1131520;126602;1181737;1170708

278. Cdp-diacylglycerol synthetase (phosphatidate cytidylyltransferase ), EC 2.7.7.41
   CTP + Phosphatidate used for phosphatidylethanolamine => Cdp-diacylglycerol used for phosphatidylethanolamine + Pyrophosphate  (cytoplasm)
   Genes: 1174617;1184695;1164918;1135307;1213202;181254;1087942;1087907;1087750;1073651;1079320;1151862;1065408;1105679;1105677;1105678;1121314;1121315;1121316;1158224;1213204

279. Phosphatidylserine synthase, EC 2.7.8.8
   Cdp-diacylglycerol used for phosphatidylethanolamine + L-Serine <=> CMP + Phosphatidylserine used for phosphatidylethanolamine  (cytoplasm)
   Genes: 1108104;1217234;1061376;1123743;1090841;1152878;1159031;1108106;1108105;1067853;1185892;1123744;1123745;1063463;1090700;1090600;1176111;51030;1217235;1136751;1217237

280. Phosphatidylserine decarboxylase, EC 4.1.1.65
   Phosphatidylserine used for phosphatidylethanolamine => Carbon dioxide + Phosphatidylethanolamine  (cytoplasm)
   Genes: 1130771;1080381;1079938;1061164;1066420;1115194;1161507;202968;1001035;1099588;1169922;1115195;1181085;1099589;1115193;1099587;1149027;1156056;1068009;1080436;1141530 or 1115778;1073747;1080724;1156244;1149248;1061413;1131105;41614;1170270;1081648;1067728;1115777;49276;1080808;1066570;1080786;1002567;1131104;1100172;1161791;1141812;1100173 or 1137827;1067603;1093081;1153674;1065651;1092654;1092694;1060303;215049;1177211;1133592;1166876 or 1069391;1083775;1172159;1207257;1132910;1075605;1102741;1102740;1102739;1084174;1182872;1084205;1150385;1076288;1157152;1118349;1118348;1118350;35440;1163177;1143076 or 1183106;1118877;1172570;1118876;1070565;1163410;1084599;1133322;1084660;1150696;1075480;1157330;1208044;1103261;1103260;1077235;1103259;50299;1118875;1084420;1143225

281. Phospholipase a2/lecithinase A/phosphatidase/phosphatidolipase/phospholipase a, EC 3.1.1.4
   Phosphatidylethanolamine => 0.03 Dodecanoate + 0.015 Myristic acid + 0.011 Tetradecenoate + 0.001 Pentadecanoate + 0.24 Palmitate + 0.046 Hexadecenoate; Palmitoleic acid + 0.039 Hexadecadienoate + 0.041 Heptadecanoate + 0.093 Stearate + 0.135 Octadecenoate; Oleic acid + 0.282 Octadecadienoate; Linoleic acid + 0.065 Octadecatrienoate; α-linolenic acid + 0.002 Eicosanoate + Lysophosphatidylethanolamine  (cytoplasm)
   Genes: 1140937;1169275;176070;1180417;1189286;1148527;1228555 or 1139491;1095412;1147434;1160458;1064140;1178917;1068486;1096038;1112464;1112465;1128112;1128113;1128111;199434;1154766;1168121;1095301;1112463;1188056;1066533;1154068;1159950;1146785;1126512;1187243;1126510;1126511;1110869;1110868;1138426;1177821;1032400;1110867;1167354;44084;1094013;1078793;1093809;1074100;1071908;1093786;1147433 or 1185016;1088355;52198;1064856;1214407;1059076;1135696;1067759;1088580;1106319;1106317;1106318;1121954;1121956;1158438;1121955;1165228;1152137;1089386;1175026

282. Acyl-CoA synthetase, EC 6.2.1.3
   ATP + Dodecanoate + Coenzyme A => AMP + Dodecanoyl-CoA + Pyrophosphate  (cytoplasm)
   Genes: 188673;1061581;1064777;1201672;1156127;1149108;1079771;1080203;1115421;1115420;1170086;1181228;1130931;1099815;1099816;1161643 or 1128927;1128925;1128926;1179520;1069034;1069928;1160761;1188509;1113281;1097308;1113279;1113280;187366;1226514;1155187;1168548;1226510;1069323;1097693;1140076;1226508;1038709;1097250

283. Acyl-CoA synthetase, EC 6.2.1.3
   ATP + Myristic acid + Coenzyme A => AMP + Tetradecanoyl-CoA + Pyrophosphate  (cytoplasm)
   Genes: 188673;1061581;1064777;1201672;1156127;1149108;1079771;1080203;1115421;1115420;1170086;1181228;1130931;1099815;1099816;1161643 or 1128927;1128925;1128926;1179520;1069034;1069928;1160761;1188509;1113281;1097308;1113279;1113280;187366;1226514;1155187;1168548;1226510;1069323;1097693;1140076;1226508;1038709;1097250

284. Acyl-CoA synthetase, EC 6.2.1.3
   ATP + Tetradecenoate + Coenzyme A => AMP + Tetradecenoyl-CoA + Pyrophosphate  (cytoplasm)
   Genes: 188673;1061581;1064777;1201672;1156127;1149108;1079771;1080203;1115421;1115420;1170086;1181228;1130931;1099815;1099816;1161643 or 1128927;1128925;1128926;1179520;1069034;1069928;1160761;1188509;1113281;1097308;1113279;1113280;187366;1226514;1155187;1168548;1226510;1069323;1097693;1140076;1226508;1038709;1097250

285. Acyl-CoA synthetase, EC 6.2.1.3
   ATP + Pentadecanoate + Coenzyme A => AMP + Pentadecanoyl-CoA + Pyrophosphate  (cytoplasm)
   Genes: 188673;1061581;1064777;1201672;1156127;1149108;1079771;1080203;1115421;1115420;1170086;1181228;1130931;1099815;1099816;1161643 or 1128927;1128925;1128926;1179520;1069034;1069928;1160761;1188509;1113281;1097308;1113279;1113280;187366;1226514;1155187;1168548;1226510;1069323;1097693;1140076;1226508;1038709;1097250

286. Acyl-CoA synthetase, EC 6.2.1.3
   ATP + Palmitate + Coenzyme A => AMP + Hexadecanoyl-CoA + Pyrophosphate  (cytoplasm)
   Genes: 188673;1061581;1064777;1201672;1156127;1149108;1079771;1080203;1115421;1115420;1170086;1181228;1130931;1099815;1099816;1161643

287. Acyl-CoA synthetase, EC 6.2.1.3
   ATP + Hexadecenoate; Palmitoleic acid + Coenzyme A => AMP + Hexadecenoyl-CoA + Pyrophosphate  (cytoplasm)
   Genes: 188673;1061581;1064777;1201672;1156127;1149108;1079771;1080203;1115421;1115420;1170086;1181228;1130931;1099815;1099816;1161643

288. Acyl-CoA synthetase, EC 6.2.1.3
   ATP + Hexadecadienoate + Coenzyme A => AMP + Hexadecadienoyl-CoA + Pyrophosphate  (cytoplasm)
   Genes: 188673;1061581;1064777;1201672;1156127;1149108;1079771;1080203;1115421;1115420;1170086;1181228;1130931;1099815;1099816;1161643

289. Acyl-CoA synthetase, EC 6.2.1.3
   ATP + Octadecenoate; Oleic acid + Coenzyme A + Vacuolar protons => AMP + Octadecenoyl-CoA + Pyrophosphate  (cytoplasm)
   Genes: 188673;1061581;1064777;1201672;1156127;1149108;1079771;1080203;1115421;1115420;1170086;1181228;1130931;1099815;1099816;1161643

290. Acyl-CoA synthetase, EC 6.2.1.3
   ATP + Octadecadienoate; Linoleic acid + Coenzyme A + Vacuolar protons => AMP + Octadecadienoyl-CoA + Pyrophosphate  (cytoplasm)
   Genes: 188673;1061581;1064777;1201672;1156127;1149108;1079771;1080203;1115421;1115420;1170086;1181228;1130931;1099815;1099816;1161643

291. 9R-dioxygenase-allene oxide synthase
   Octadecadienoate; Linoleic acid + Vacuolar protons + Oxygen => 9-hydroxy-10-oxo-12-octadecenoic acid  (cytoplasm)
   Genes: 1118802;1118803;1070197;1103187;1084865;1133290;1157305;1183079;1150663;1084638;1163385;1172538;54475;1207935;1103186;1118801;1207934;1084686;1069344;1070572

292. Acyl-CoA synthetase, EC 6.2.1.3
   ATP + Octadecatrienoate; α-linolenic acid + Coenzyme A + Vacuolar protons => AMP + Octadecatrienoyl-CoA + Pyrophosphate  (cytoplasm)
   Genes: 188673;1061581;1064777;1201672;1156127;1149108;1079771;1080203;1115421;1115420;1170086;1181228;1130931;1099815;1099816;1161643

293. Acyl-CoA synthetase, EC 6.2.1.3
   ATP + Eicosanoate + Coenzyme A => AMP + Eicosanoyl-CoA + Pyrophosphate  (cytoplasm)
   Genes: 188673;1061581;1064777;1201672;1156127;1149108;1079771;1080203;1115421;1115420;1170086;1181228;1130931;1099815;1099816;1161643

294. Glycerol-3-phosphate acyltransferase, EC 2.3.1.15
   0.03 Dodecanoyl-[acyl-carrier protein] + 0.015 Tetradecanoyl-[acyl-carrier protein] + 0.011 Tetradecenoyl-[acyl-carrier protein] + 0.001 Pentadecanoic acid-[acyl-carrier protein] + 0.24 Hexadecanoyl-[acyl-carrier protein] + 0.046 Palmitoyl-[acyl-carrier protein] + 0.039 Hexadecadienoyl-[acyl-carrier protein] + 0.041 Heptadecanoic acid-[acyl-carrier protein] + 0.093 Octadecanoyl-[acyl-carrier protein] + 0.135 Octadecenoyl-[acyl-carrier protein] + 0.282 Octadecadienoyl-[acyl-carrier protein] + 0.065 Octadecatrienoic acid-[acyl-carrier protein] + 0.002 Eicosanoyl-[acyl-carrier protein] + Glycerone phosphate => Acyl-carrier protein + 1-acyl-sn-glycerone phosphate used for phosphatidylethanolamine  (cytoplasm)
   Genes: 1069355;1179370;1155097;1113057;1226062;1097626;1188375;1113056;1128703;1128704;1128705;1139933;1097041;1160682;1074375;1168424;1075931;1097307;1226065;188006;1113055

295. Glycerol-3-phosphate acyltransferase, EC 2.3.1.15
   0.01 Dodecanoyl-[acyl-carrier protein] + 0.044 Tetradecanoyl-[acyl-carrier protein] + 0.077 Tetradecenoyl-[acyl-carrier protein] + 0.224 Hexadecanoyl-[acyl-carrier protein] + 0.039 Palmitoyl-[acyl-carrier protein] + 0.018 Hexadecadienoyl-[acyl-carrier protein] + 0.048 Heptadecanoic acid-[acyl-carrier protein] + 0.068 Octadecanoyl-[acyl-carrier protein] + 0.131 Octadecenoyl-[acyl-carrier protein] + 0.308 Octadecadienoyl-[acyl-carrier protein] + 0.021 Octadecatrienoic acid-[acyl-carrier protein] + 0.012 Eicosanoyl-[acyl-carrier protein] + sn-Glycerol 3-phosphate => Acyl-carrier protein + 1-acyl-sn-glycerol-3-phosphate used for phosphatidylcholine  (cytoplasm)
   Genes: 1069355;1179370;1155097;1113057;1226062;1097626;1188375;1113056;1128703;1128704;1128705;1139933;1097041;1160682;1074375;1168424;1075931;1097307;1226065;188006;1113055

296. Acyldihydroxyacetonephosphate reductase/ acylglycerone-phosphate reductase, EC 1.1.1.101
   NADPH + 1-acyl-sn-glycerone phosphate used for phosphatidylcholine <=> NADP+ + 1-acyl-sn-glycerol-3-phosphate used for phosphatidylcholine  (cytoplasm)
   Genes: 1155007;1176790;1091392;1061211;1153362;1137417;1155008;1091844;1070377;1179231;1139799;42574

297. 1-acylglycerol-3-phosphate acyltransferase, EC 2.3.1.51
   0.01 Dodecanoyl-[acyl-carrier protein] + 0.044 Tetradecanoyl-[acyl-carrier protein] + 0.077 Tetradecenoyl-[acyl-carrier protein] + 0.224 Hexadecanoyl-[acyl-carrier protein] + 0.039 Palmitoyl-[acyl-carrier protein] + 0.018 Hexadecadienoyl-[acyl-carrier protein] + 0.048 Heptadecanoic acid-[acyl-carrier protein] + 0.068 Octadecanoyl-[acyl-carrier protein] + 0.131 Octadecenoyl-[acyl-carrier protein] + 0.308 Octadecadienoyl-[acyl-carrier protein] + 0.021 Octadecatrienoic acid-[acyl-carrier protein] + 0.012 Eicosanoyl-[acyl-carrier protein] + 1-acyl-sn-glycerol-3-phosphate used for phosphatidylcholine => Acyl-carrier protein + Phosphatidate used for phosphatidylcholine  (cytoplasm)
   Genes: 1082056;1081834;1156472;1081926;1100831;1100833;1100832;1203476;1149537;1116435;1116436;1116437;1077295;1072372;1065083;1131520;126602;1181737;1170708

298. Cdp-diacylglycerol synthetase (phosphatidate cytidylyltransferase ), EC 2.7.7.41
   CTP + Phosphatidate used for phosphatidylcholine => Cdp-diacylglycerol used for phosphatidylcholine + Pyrophosphate  (cytoplasm)
   Genes: 1174617;1184695;1164918;1135307;1213202;181254;1087942;1087907;1087750;1073651;1079320;1151862;1065408;1105679;1105677;1105678;1121314;1121315;1121316;1158224;1213204

299. Phosphatidylserine synthase, EC 2.7.8.8
   Cdp-diacylglycerol used for phosphatidylcholine + L-Serine <=> CMP + Phosphatidylserine used for phosphatidylcholine  (cytoplasm)
   Genes: 1108104;1217234;1061376;1123743;1090841;1152878;1159031;1108106;1108105;1067853;1185892;1123744;1123745;1063463;1090700;1090600;1176111;51030;1217235;1136751;1217237

300. Phosphatidylserine decarboxylase, EC 4.1.1.65
   Phosphatidylserine used for phosphatidylcholine => Carbon dioxide + Phosphatidylethanolamine used for phosphatidylcholine  (cytoplasm)
   Genes: 1130771;1080381;1079938;1061164;1066420;1115194;1161507;202968;1001035;1099588;1169922;1115195;1181085;1099589;1115193;1099587;1149027;1156056;1068009;1080436;1141530 or 1115778;1073747;1080724;1156244;1149248;1061413;1131105;41614;1170270;1081648;1067728;1115777;49276;1080808;1066570;1080786;1002567;1131104;1100172;1161791;1141812;1100173 or 1137827;1067603;1093081;1153674;1065651;1092654;1092694;1060303;215049;1177211;1133592;1166876 or 1069391;1083775;1172159;1207257;1132910;1075605;1102741;1102740;1102739;1084174;1182872;1084205;1150385;1076288;1157152;1118349;1118348;1118350;35440;1163177;1143076 or 1183106;1118877;1172570;1118876;1070565;1163410;1084599;1133322;1084660;1150696;1075480;1157330;1208044;1103261;1103260;1077235;1103259;50299;1118875;1084420;1143225

301. Phosphatidylethanolamine N-methyltransferase, EC 2.1.1.17
   Phosphatidylethanolamine used for phosphatidylcholine + S-Adenosyl-L-methionine => Phosphatidyl-N-methylethanolamine + S-Adenosyl-L-homocysteine  (cytoplasm)
   Genes: 1173770;1157870;1211096;1068729;1120420;1104788;1086817;1151417;1120421;1104789;1211094;1164263;1086932;1086223;1120422;1134495;1076932;1104790;53511;1078743;1015558;53512;1164264;1134496;1143960;1184006

302. Methylene-fatty-acyl-phospholipid synthase, EC 2.1.1.71
   Phosphatidyl-N-methylethanolamine + S-Adenosyl-L-methionine => Phosphatidyl-N-dimethylethanolamine + S-Adenosyl-L-homocysteine  (cytoplasm)
   Genes: 1168791;1129318;1129319;1040048;1179792;1148064;1148063;1188766;1113672;1113671;1160892;208474;1155327;1098731;1097891;1075064;1078835;1098204;1061560;1140340

303. Methylene-fatty-acyl-phospholipid synthase, EC 2.1.1.71
   Phosphatidyl-N-dimethylethanolamine + S-Adenosyl-L-methionine => Phosphatidylcholine + S-Adenosyl-L-homocysteine  (cytoplasm)
   Genes: 1168791;1129318;1129319;1040048;1179792;1148064;1148063;1188766;1113672;1113671;1160892;208474;1155327;1098731;1097891;1075064;1078835;1098204;1061560;1140340

304. Phospholipase A2/lecithinase a/phosphatidase/phosphatidolipase/phospholipase A, EC 3.1.1.4
   Phosphatidylcholine => 0.01 Dodecanoate + 0.044 Myristic acid + 0.077 Tetradecenoate + 0.224 Palmitate + 0.039 Hexadecenoate; Palmitoleic acid + 0.018 Hexadecadienoate + 0.048 Heptadecanoate + 0.068 Stearate + 0.131 Octadecenoate; Oleic acid + 0.308 Octadecadienoate; Linoleic acid + 0.021 Octadecatrienoate; α-linolenic acid + 0.012 Eicosanoate + Lysophosphatidylcholine  (cytoplasm)
   Genes: 1140937;1169275;176070;1180417;1189286;1148527;1228555 or 1139491;1095412;1147434;1160458;1064140;1178917;1068486;1096038;1112464;1112465;1128112;1128113;1128111;199434;1154766;1168121;1095301;1112463;1188056;1066533;1154068;1159950;1146785;1126512;1187243;1126510;1126511;1110869;1110868;1138426;1177821;1032400;1110867;1167354;44084;1094013;1078793;1093809;1074100;1071908;1093786;1147433 or 1185016;1088355;52198;1064856;1214407;1059076;1135696;1067759;1088580;1106319;1106317;1106318;1121954;1121956;1158438;1121955;1165228;1152137;1089386;1175026

305. Glycerol-3-phosphate acyltransferase, EC 2.3.1.15
   0.01 Dodecanoyl-[acyl-carrier protein] + 0.044 Tetradecanoyl-[acyl-carrier protein] + 0.077 Tetradecenoyl-[acyl-carrier protein] + 0.224 Hexadecanoyl-[acyl-carrier protein] + 0.039 Palmitoyl-[acyl-carrier protein] + 0.018 Hexadecadienoyl-[acyl-carrier protein] + 0.048 Heptadecanoic acid-[acyl-carrier protein] + 0.068 Octadecanoyl-[acyl-carrier protein] + 0.131 Octadecenoyl-[acyl-carrier protein] + 0.308 Octadecadienoyl-[acyl-carrier protein] + 0.021 Octadecatrienoic acid-[acyl-carrier protein] + 0.012 Eicosanoyl-[acyl-carrier protein] + Glycerone phosphate => Acyl-carrier protein + 1-acyl-sn-glycerone phosphate used for phosphatidylcholine  (cytoplasm)
   Genes: 1069355;1179370;1155097;1113057;1226062;1097626;1188375;1113056;1128703;1128704;1128705;1139933;1097041;1160682;1074375;1168424;1075931;1097307;1226065;188006;1113055

306. Glycerol-3-phosphate acyltransferase, EC 2.3.1.15
   0.024 Dodecanoyl-[acyl-carrier protein] + 0.032 Tetradecanoyl-[acyl-carrier protein] + 0.017 Tetradecenoyl-[acyl-carrier protein] + 0.232 Hexadecanoyl-[acyl-carrier protein] + 0.027 Palmitoyl-[acyl-carrier protein] + 0.009 Hexadecadienoyl-[acyl-carrier protein] + 0.017 Heptadecanoic acid-[acyl-carrier protein] + 0.081 Octadecanoyl-[acyl-carrier protein] + 0.124 Octadecenoyl-[acyl-carrier protein] + 0.326 Octadecadienoyl-[acyl-carrier protein] + 0.111 Octadecatrienoic acid-[acyl-carrier protein] + sn-Glycerol 3-phosphate => Acyl-carrier protein + 1-acyl-sn-glycerol-3-phosphate used for cardiolipin  (cytoplasm)
   Genes: 1069355;1179370;1155097;1113057;1226062;1097626;1188375;1113056;1128703;1128704;1128705;1139933;1097041;1160682;1074375;1168424;1075931;1097307;1226065;188006;1113055

307. 1-acylglycerol-3-phosphate acyltransferase, EC 2.3.1.51
   0.024 Dodecanoyl-[acyl-carrier protein] + 0.032 Tetradecanoyl-[acyl-carrier protein] + 0.017 Tetradecenoyl-[acyl-carrier protein] + 0.232 Hexadecanoyl-[acyl-carrier protein] + 0.027 Palmitoyl-[acyl-carrier protein] + 0.009 Hexadecadienoyl-[acyl-carrier protein] + 0.017 Heptadecanoic acid-[acyl-carrier protein] + 0.081 Octadecanoyl-[acyl-carrier protein] + 0.124 Octadecenoyl-[acyl-carrier protein] + 0.326 Octadecadienoyl-[acyl-carrier protein] + 0.111 Octadecatrienoic acid-[acyl-carrier protein] + 1-acyl-sn-glycerol-3-phosphate used for cardiolipin => Acyl-carrier protein + Phosphatidate used for cardiolipin  (cytoplasm)
   Genes: 1082056;1081834;1156472;1081926;1100831;1100833;1100832;1203476;1149537;1116435;1116436;1116437;1077295;1072372;1065083;1131520;126602;1181737;1170708

308. Glycerol-3-phosphate O-acyltransferase, EC 2.3.1.15
   0.024 Dodecanoyl-[acyl-carrier protein] + 0.013 Tetradecanoyl-[acyl-carrier protein] + 0.012 Tetradecenoyl-[acyl-carrier protein] + 0.002 Pentadecanoic acid-[acyl-carrier protein] + 0.154 Hexadecanoyl-[acyl-carrier protein] + 0.02 Palmitoyl-[acyl-carrier protein] + 0.008 Hexadecadienoyl-[acyl-carrier protein] + 0.002 Heptadecanoic acid-[acyl-carrier protein] + 0.026 Octadecanoyl-[acyl-carrier protein] + 0.374 Octadecenoyl-[acyl-carrier protein] + 0.327 Octadecadienoyl-[acyl-carrier protein] + 0.032 Octadecatrienoic acid-[acyl-carrier protein] + 0.006 Eicosanoyl-[acyl-carrier protein] + sn-Glycerol 3-phosphate => Acyl-carrier protein + Monoacylglycerol-3-Phosphate  (cytoplasm)
   Genes: 1069355;1179370;1155097;1113057;1226062;1097626;1188375;1113056;1128703;1128704;1128705;1139933;1097041;1160682;1074375;1168424;1075931;1097307;1226065;188006;1113055

309. Phosphatidate phosphatase, EC 3.1.3.4
   Water + Monoacylglycerol-3-Phosphate => 2 Vacuolar protons + Monoacylglycerol + Orthophosphate  (cytoplasm)
   Genes: 1102538;1102536;1102537;1163080;1172048;1182774;1150315;1132802;1082434;1118146;1118145;1157087;1118147;1082286;1077610;1072580;1009311;1084181;1078177;1142982;1142983;1142985;1142984

310. Enoyl-ACP reductase, EC 1.3.1.9
   Tetradec-2-enoyl-[acyl-carrier protein] + 2 Vacuolar protons + NADPH => Tetradecanoyl-[acyl-carrier protein] + NADP+  (cytoplasm)
   Genes: 1124706;1137342;1109065;1109066;1027928;1159354;1166510;1109064;1153313;1186360;1176714;1146027;1124708;56395;1124707;1091721;1079585;1091406;1079383;1091056;1079581;1027930;1027929;1146026 or 1167285;1154018;1126378;1110734;1110735;1110733;1094242;1094252;190311;1146734;1032100;1093785;1138336;1187171;1126379;1159906;1177729;1072051;1073870;1071931;1126377 or 1134866;1174157;209754;1164540;1016895;1120858;1120859;1120860;1105221;1105222;1151650;1105220;1184294;1158036;1144192;1087394;1087816;1087727;1065277;1068898;1066944

311. 3-oxoacyl-[acyl-carrier-protein] synthase, EC 2.3.1.41
   Tetradecanoyl-[acyl-carrier protein] + Malonyl-[acyl-carrier protein] => Acyl-carrier protein + 3-oxohexadecanoyl-[acyl-carrier protein] + Carbon dioxide  (cytoplasm)
   Genes: 1202249;1068695;1170261;1149242;1131095;1080879;1080811;1063778;41604;1073498;1081781 or 1216386;1175815;1165857;1136456;1216384;1088302;1123204;1063415;1107568;55650;1158848;1152616;1216385;1123205;1089024;1216387;1069195;1088295;1061333;1123206;1107569;1107570;1185674

312. 3-oxoacyl-[acyl-carrier-protein] reductase, EC 1.1.1.100
   3-oxohexadecanoyl-[acyl-carrier protein] + NADPH => 3-hydroxyhexadecanoyl-[acyl-carrier protein] + NADP+  (cytoplasm)
   Genes: 1203725;1131602;1116587;1116585;1116586;44744;1181813;1156518;1170793;1149586;1081977;1082079;1100982;1069612;1100983;1100981;1075671;1082259;1075491;1162187 or 41566;1170222;1081336;1081375;1131061;1068544;1059148;1149210 or 1181698;1203311;1170649;1162081;1131466;1116369;1116370;1203313;185180;1100766;1100765;1203312;1081290;1116368;1068152;1100764;1081262;1081308;1062161;1066474 or 1149811;46836;1171128;1084947;1172459;189865;1150607;1085037;1084296;1133209;1079600;1079598;1079100;1131917 or 1151368;1173689;1137452;1134418;182245;45606;1176828;1186448;1159408;1153390;1219163;1219162 or 1072134;1082859;1082304;1172030;1118108;1102499;1157078;1102501;1102500;35566;1118110;1182757;1163063;1150303;1132783;1009227;1118109;1074003;1073319;1078338;1093906;1187206;1154042;1159930;1126447;50499;1177768;1126445;1221924;1093801;1110801;1075049;1126446;1094387;1221926;1062092;1138373;1110802;1110803;1083192 or 1182863;1172149;1163168;172477;1084136;1064222;1083633;1058954;1102717;1102716;1118326;1118325;1143068;1143069;1132900 or 1179247;1155017;187349;1155018;187979;1179248;1139817 or 1186739;1093694;1109849;1125488;1061640;1153675;1159620;1220201;1137828;1166877;1093037;1220197;1067793;1109852;1125489;1125486;1125487;1109851;1109850;45652;1029754;1092850;1093654;49639;1172849;1150881;1078342;1077192;1177212 or 1229455;1155806;1229451;1169522;1141278;37709;1189538;1180764;1229461;1229457;1141279;47218;1169523;1189539;1229465;1180765;1161274 or 1180813;1061461;1098850;1098540;137016;1063569;1141326 or 1167760;1138978;1178391;1187676;124830;1095312;1059711;1127314;1111667 or 1203674;1170776;1156507;1181798;1149573;1157210;1172292;1207484;1182957;1084849;1084245;1084349;1118530;1118531;1118529;1150475;1079128;1079124;1079610;1162173;1131586;1207485;1163259;1133037;124656

313. Long chain beta-hydroxypalmitoyl thioester dehydratase, EC 4.2.1.61
   3-hydroxyhexadecanoyl-[acyl-carrier protein] => Hexadec-2-enoyl-[acyl-carrier protein] + Water  (cytoplasm)
   Genes: 1133232;1207842;1103113;1118726;1183047;1172481;1084814;1157281;1207838;1150623;1070523;1118728;1084991;1207840;1103112;1073596;1084359;43740;1077073;1103111;1207836;1118727;1163354

314. Enoyl-ACP reductase, EC 1.3.1.9
   Hexadec-2-enoyl-[acyl-carrier protein] + NADPH => Hexadecanoyl-[acyl-carrier protein] + NADP+  (cytoplasm)
   Genes: 1124706;1137342;1109065;1109066;1027928;1159354;1166510;1109064;1153313;1186360;1176714;1146027;1124708;56395;1124707;1091721;1079585;1091406;1079383;1091056;1079581;1027930;1027929;1146026 or 1167285;1154018;1126378;1110734;1110735;1110733;1094242;1094252;190311;1146734;1032100;1093785;1138336;1187171;1126379;1159906;1177729;1072051;1073870;1071931;1126377 or 1134866;1174157;209754;1164540;1016895;1120858;1120859;1120860;1105221;1105222;1151650;1105220;1184294;1158036;1144192;1087394;1087816;1087727;1065277;1068898;1066944

315. 3-oxoacyl-[acyl-carrier-protein] synthase, EC 2.3.1.41
   Hexadecanoyl-[acyl-carrier protein] + Malonyl-[acyl-carrier protein] => Acyl-carrier protein + 3-oxooctadecanoyl-[acyl-carrier protein] + Carbon dioxide  (cytoplasm)
   Genes: 1202249;1068695;1170261;1149242;1131095;1080879;1080811;1063778;41604;1073498;1081781 or 1216386;1175815;1165857;1136456;1216384;1088302;1123204;1063415;1107568;55650;1158848;1152616;1216385;1123205;1089024;1216387;1069195;1088295;1061333;1123206;1107569;1107570;1185674

316. 3-oxoacyl-[acyl-carrier-protein] reductase, EC 1.1.1.100
   3-oxooctadecanoyl-[acyl-carrier protein] + NADPH => 3-hydroxyoctadecanoyl-[acyl-carrier protein] + NADP+  (cytoplasm)
   Genes: 1203725;1131602;1116587;1116585;1116586;44744;1181813;1156518;1170793;1149586;1081977;1082079;1100982;1069612;1100983;1100981;1075671;1082259;1075491;1162187 or 41566;1170222;1081336;1081375;1131061;1068544;1059148;1149210 or 1181698;1203311;1170649;1162081;1131466;1116369;1116370;1203313;185180;1100766;1100765;1203312;1081290;1116368;1068152;1100764;1081262;1081308;1062161;1066474 or 1149811;46836;1171128;1084947;1172459;189865;1150607;1085037;1084296;1133209;1079600;1079598;1079100;1131917 or 1151368;1173689;1137452;1134418;182245;45606;1176828;1186448;1159408;1153390;1219163;1219162 or 1072134;1082859;1082304;1172030;1118108;1102499;1157078;1102501;1102500;35566;1118110;1182757;1163063;1150303;1132783;1009227;1118109;1074003;1073319;1078338;1093906;1187206;1154042;1159930;1126447;50499;1177768;1126445;1221924;1093801;1110801;1075049;1126446;1094387;1221926;1062092;1138373;1110802;1110803;1083192 or 1182863;1172149;1163168;172477;1084136;1064222;1083633;1058954;1102717;1102716;1118326;1118325;1143068;1143069;1132900 or 1179247;1155017;187349;1155018;187979;1179248;1139817 or 1186739;1093694;1109849;1125488;1061640;1153675;1159620;1220201;1137828;1166877;1093037;1220197;1067793;1109852;1125489;1125486;1125487;1109851;1109850;45652;1029754;1092850;1093654;49639;1172849;1150881;1078342;1077192;1177212 or 1229455;1155806;1229451;1169522;1141278;37709;1189538;1180764;1229461;1229457;1141279;47218;1169523;1189539;1229465;1180765;1161274 or 1180813;1061461;1098850;1098540;137016;1063569;1141326 or 1167760;1138978;1178391;1187676;124830;1095312;1059711;1127314;1111667 or 1203674;1170776;1156507;1181798;1149573;1157210;1172292;1207484;1182957;1084849;1084245;1084349;1118530;1118531;1118529;1150475;1079128;1079124;1079610;1162173;1131586;1207485;1163259;1133037;124656

317. Long chain beta-hydroxypalmitoyl thioester dehydratase, EC 4.2.1.61
   3-hydroxyoctadecanoyl-[acyl-carrier protein] => Octadec-2-enoyl-[acyl-carrier protein] + Water  (cytoplasm)
   Genes: 1133232;1207842;1103113;1118726;1183047;1172481;1084814;1157281;1207838;1150623;1070523;1118728;1084991;1207840;1103112;1073596;1084359;43740;1077073;1103111;1207836;1118727;1163354

318. Enoyl-ACP reductase, EC 1.3.1.9
   Octadec-2-enoyl-[acyl-carrier protein] + NADPH => Octadecanoyl-[acyl-carrier protein] + NADP+  (cytoplasm)
   Genes: 1124706;1137342;1109065;1109066;1027928;1159354;1166510;1109064;1153313;1186360;1176714;1146027;1124708;56395;1124707;1091721;1079585;1091406;1079383;1091056;1079581;1027930;1027929;1146026 or 1167285;1154018;1126378;1110734;1110735;1110733;1094242;1094252;190311;1146734;1032100;1093785;1138336;1187171;1126379;1159906;1177729;1072051;1073870;1071931;1126377 or 1134866;1174157;209754;1164540;1016895;1120858;1120859;1120860;1105221;1105222;1151650;1105220;1184294;1158036;1144192;1087394;1087816;1087727;1065277;1068898;1066944